A KEGG organism pathway
Organism: Lysobacter sp. TY2-98 (Prokaryotes > Bacteria > other Gammaproteobacteria > Lysobacter)
Projected from a reference pathway through KEGG orthologs, so not all of it need apply to this organism.

[Reaction sequence 1]
1. GTP => 2,5-Diamino-6-(5-phospho-D-ribosylamino)pyrimidin-4(3H)-one. GTP + 4 H2O <=> Formate + 2,5-Diamino-6-(5-phospho-D-ribosylamino)pyrimidin-4(3H)-one + 2 Orthophosphate (R00425, EC 3.5.4.25). Catalysed by 3,4-dihydroxy 2-butanone 4-phosphate synthase / GTP cyclohydrolase II: ribB (DWG18_00690).
2. 2,5-Diamino-6-(5-phospho-D-ribosylamino)pyrimidin-4(3H)-one => 5-Amino-6-(5'-phosphoribosylamino)uracil. 2,5-Diamino-6-(5-phospho-D-ribosylamino)pyrimidin-4(3H)-one + H2O <=> 5-Amino-6-(5'-phosphoribosylamino)uracil + Ammonia (R03459, EC 3.5.4.26). Catalysed by diaminohydroxyphosphoribosylaminopyrimidine deaminase / 5-amino-6-(5-phosphoribosylamino)uracil reductase: ribD (DWG18_00675).
3. 5-Amino-6-(5'-phosphoribosylamino)uracil => 5-Amino-6-(5'-phospho-D-ribitylamino)uracil. 5-Amino-6-(5'-phospho-D-ribitylamino)uracil + NADP+ <=> 5-Amino-6-(5'-phosphoribosylamino)uracil + NADPH + H+ (R03458, EC 1.1.1.193). Catalysed by diaminohydroxyphosphoribosylaminopyrimidine deaminase / 5-amino-6-(5-phosphoribosylamino)uracil reductase: ribD.
4. 5-Amino-6-(5'-phospho-D-ribitylamino)uracil => 5-Amino-6-(1-D-ribitylamino)uracil. 5-Amino-6-(5'-phospho-D-ribitylamino)uracil + H2O <=> 5-Amino-6-(1-D-ribitylamino)uracil + Orthophosphate (R07280, EC 3.1.3.104). Catalysed by FMN hydrolase / 5-amino-6-(5-phospho-D-ribitylamino)uracil phosphatase: DWG18_12205.
5. New starting compound: D-Ribulose 5-phosphate => L-3,4-Dihydroxybutan-2-one 4-phosphate. D-Ribulose 5-phosphate <=> L-3,4-Dihydroxybutan-2-one 4-phosphate + Formate (R07281, EC 4.1.99.12). Catalysed by 3,4-dihydroxy 2-butanone 4-phosphate synthase / GTP cyclohydrolase II: ribB.
6. 5-Amino-6-(1-D-ribitylamino)uracil + L-3,4-Dihydroxybutan-2-one 4-phosphate => 6,7-Dimethyl-8-(D-ribityl)lumazine. 5-Amino-6-(1-D-ribitylamino)uracil + L-3,4-Dihydroxybutan-2-one 4-phosphate <=> 6,7-Dimethyl-8-(D-ribityl)lumazine + 2 H2O + Orthophosphate (R04457, EC 2.5.1.78). Catalysed by 6,7-dimethyl-8-ribityllumazine synthase: DWG18_00695.
7. 6,7-Dimethyl-8-(D-ribityl)lumazine => Riboflavin. 2 6,7-Dimethyl-8-(D-ribityl)lumazine <=> Riboflavin + 5-Amino-6-(1-D-ribitylamino)uracil (R00066, EC 2.5.1.9). Catalysed by riboflavin synthase: DWG18_00685.
8. Riboflavin => FMN. ATP + Riboflavin <=> ADP + FMN (R00549, EC 2.7.1.26). Catalysed by riboflavin kinase / FMN adenylyltransferase: DWG18_06670.
9. FMN => FAD. ATP + FMN <=> Diphosphate + FAD (R00161, EC 2.7.7.2). Catalysed by riboflavin kinase / FMN adenylyltransferase: DWG18_06670.

[Further reactions]
- FMN => Riboflavin. FMN + H2O <=> Riboflavin + Orthophosphate (R00548, EC 3.1.3.102). Catalysed by FMN hydrolase / 5-amino-6-(5-phospho-D-ribitylamino)uracil phosphatase: DWG18_12205.
- Dimethylallyl diphosphate => Dimethylallyl phosphate. Dimethylallyl diphosphate + H2O <=> Dimethylallyl phosphate + Orthophosphate (R12896, EC 3.6.1.-). Catalysed by ADP-ribose diphosphatase: DWG18_10090.

[Compounds on the reference map, across all species]
FAD; GTP; FMN; D-Ribulose 5-phosphate; Dimethylallyl diphosphate; Riboflavin; Ribitol; Reduced riboflavin; 5-Amino-6-(5'-phosphoribosylamino)uracil; 2,5-Diamino-6-(5-phospho-D-ribosylamino)pyrimidin-4(3H)-one; FADH2; Prenol; Lumichrome; Reduced FMN; Dimethylbenzimidazole; 6,7-Dimethyl-8-(D-ribityl)lumazine; 5-Amino-6-(5'-phospho-D-ribitylamino)uracil; 5-Amino-6-(1-D-ribitylamino)uracil; 7-Hydroxy-6-methyl-8-ribityllumazine; L-3,4-Dihydroxybutan-2-one 4-phosphate; 2-Amino-5-formylamino-6-(5-phospho-D-ribosylamino)pyrimidin-4(3H)-one; 2,5-Diamino-6-(5-phospho-D-ribitylamino)pyrimidin-4(3H)-one; Dimethylallyl phosphate; Prenylated FMNH2

Name of this pathway: Riboflavin metabolism - Lysobacter sp. TY2-98
KEGG pathway lyt00740
Class: Metabolism > Metabolism of cofactors and vitamins

[Modules complete in this genome]
- Riboflavin biosynthesis, plants and bacteria, GTP => riboflavin/FMN/FAD (M00125)

[Related pathways]
- Pentose phosphate pathway; Pentose and glucuronate interconversions; Purine metabolism; Porphyrin metabolism; Terpenoid backbone biosynthesis
